Pathway: DNA replication - Virgibacillus salidurans
KEGG pathway vik03030
Organism: Virgibacillus salidurans (Prokaryotes > Bacteria > Bacilli > Virgibacillus)
The steps and any description are KEGG's general ones. This genome's genes are matched to them by orthology.
Class: Genetic Information Processing > Replication and repair

[Genes]
* KFZ58_06270: 3'-5' exonuclease [K02342; EC 2.7.7.7]
* dnaE (KFZ58_11535): DNA polymerase III subunit alpha [K02337; EC 2.7.7.7]
* KFZ58_08990: PolC-type DNA polymerase III [K03763; EC 2.7.7.7]
* dnaX (KFZ58_00195): DNA polymerase III subunit gamma/tau [K02343; EC 2.7.7.7]
* holB (KFZ58_00280): DNA polymerase III subunit delta' [K02341; EC 2.7.7.7]
* dnaN (KFZ58_00010): DNA polymerase III subunit beta [K02338; EC 2.7.7.7]
* dnaB (KFZ58_18935): replicative DNA helicase [K02314; EC 5.6.2.3]
* dnaG (KFZ58_10530): DNA primase [K02316; EC 2.7.7.101]
* ssb (KFZ58_18965): single-stranded DNA-binding protein [K03111]
* KFZ58_04985: reverse transcriptase-like protein [K03469; EC 3.1.26.4]
* KFZ58_12825: reverse transcriptase-like protein [K03469; EC 3.1.26.4]
* KFZ58_08750: ribonuclease HII [K03470; EC 3.1.26.4]
* KFZ58_11320: ribonuclease HIII [K03471; EC 3.1.26.4]
* polA (KFZ58_11460): DNA polymerase I [K02335; EC 2.7.7.7]
* ligA (KFZ58_04915): NAD-dependent DNA ligase LigA [K01972; EC 6.5.1.2]
